Carbon fixation in photosynthetic organisms - Bacteroides mucinivorans CG01
KEGG pathway bmuc00710
Organism: Bacteroides mucinivorans CG01
Derived from the reference map by orthology, which does not show that the pathway is active here.
Only part of this genome's gene assignments is listed here.
Class: Metabolism > Energy metabolism

## Reactions
  3-Phospho-D-glyceroyl phosphate => D-Glyceraldehyde 3-phosphate. D-Glyceraldehyde 3-phosphate + Orthophosphate + NAD+ <=> 3-Phospho-D-glyceroyl phosphate + NADH + H+ (R01061, EC 1.2.1.12). Catalysed by glyceraldehyde 3-phosphate dehydrogenase (phosphorylating): gap (VCM39_17135).
  D-Glyceraldehyde 3-phosphate <=> Glycerone phosphate (R01015, EC 5.3.1.1). Catalysed by triosephosphate isomerase (TIM): tpiA (VCM39_04250).
  Pyruvate => Phosphoenolpyruvate. ATP + Pyruvate + Orthophosphate <=> AMP + Phosphoenolpyruvate + Diphosphate (R00206, EC 2.7.9.1). Catalysed by pyruvate, orthophosphate dikinase: ppdK (VCM39_08920).
